Nutrient uptake > sulfur assimilation > sulfate assimilation
Oryza sativa Japonica Group, MapMan bin assignment (MapMan store resource 541)

Identifier: 25.2.1
Parent bin: Nutrient uptake > sulfur assimilation
Child terms with annotated genes: Nutrient uptake > sulfur assimilation > sulfate assimilation > ATP sulfurylase (APS) (2); Nutrient uptake > sulfur assimilation > sulfate assimilation > adenosine phosphosulfate kinase (APK) (3); Nutrient uptake > sulfur assimilation > sulfate assimilation > (phospho)adenosine phosphosulfate reductase (APR) (1); Nutrient uptake > sulfur assimilation > sulfate assimilation > Fd-dependent sulfite reductase (SIR) (1)

Nutrient uptake > sulfur assimilation > sulfate assimilation > ATP sulfurylase (APS) (2):
LOC_Os04g02050, LOC4334073

Nutrient uptake > sulfur assimilation > sulfate assimilation > adenosine phosphosulfate kinase (APK) (3):
- LOC4343681 (adenylyl-sulfate kinase 3)
- LOC9272308 (adenylyl-sulfate kinase 3)
- LOC4350977 (adenylyl-sulfate kinase 3)

Nutrient uptake > sulfur assimilation > sulfate assimilation > (phospho)adenosine phosphosulfate reductase (APR) (1):
LOC4343348

Nutrient uptake > sulfur assimilation > sulfate assimilation > Fd-dependent sulfite reductase (SIR) (1):
- LOC4339248 (sulfite reductase [ferredoxin], chloroplastic)
